Organism: Asparagus officinalis
Source: MapMan bin assignment (PLAZA 5.0)

Genes assigned to this bin (2):
- evm.TU.AsparagusV1_07.1857.V1.1
- evm.TU.AsparagusV1_10.923.V1.1

MapMan bin: Protein homeostasis > ubiquitin-proteasome system > ubiquitin-fold protein deconjugation > ubiquitin deconjugation > UCH deubiquitinase activities > deubiquitinase (UCH1/2)
Identifier: 19.2.3.1.3.1
Parent bin: Protein homeostasis > ubiquitin-proteasome system > ubiquitin-fold protein deconjugation > ubiquitin deconjugation > UCH deubiquitinase activities
